Pathway: Efferocytosis - Ustilaginoidea virens
KEGG pathway uvi04148
Organism: Ustilaginoidea virens (Eukaryotes > Fungi > Ascomycetes > Sordariomycetes)
The steps and any description are KEGG's general ones. This genome's genes are matched to them by orthology.
Only part of this genome's gene assignments is listed here.
Class: Cellular Processes > Transport and catabolism

Interactions and regulation (reference wiring, genes placed by orthology)
  Key: -> activation, -| inhibition, => induced expression, =| repressed expression, --- binding, -+- dissociation, ..> indirect effect, -/- lost interaction, ... state change.
  UV8b_03710 --- UV8b_04533
  UV8b_03710 ... Phosphatidylserine
  UV8b_02719 --- UV8b_03640 group (UV8b_03640, UV8b_02195, UV8b_05609, UV8b_06246, UV8b_06461, UV8b_03920)
  UV8b_05039 -| UV8b_03045
  UV8b_03045 => UV8b_02970 (indirect effect)
  UV8b_04319/UV8b_06560 ... L-Arginine
  UV8b_05609 group (UV8b_05609, UV8b_06246, UV8b_06461, UV8b_03920, UV8b_05083, UV8b_07391) --- UV8b_06896

Genes
  UV8b_04153 (66064931): ubiquinol-cytochrome c reductase iron-sulfur subunit [K00411; EC 7.1.1.8]
  UV8b_05770 (66066547): lysosomal acid lipase/cholesteryl ester hydrolase [K01052; EC 3.1.1.13]
  UV8b_07440 (66068217): arginase [K01476; EC 3.5.3.1]
  UV8b_06678 (66067455): ornithine decarboxylase [K01581; EC 4.1.1.17]
  UV8b_03045 (66063823): mitogen-activated protein kinase 1/3 [K04371; EC 2.7.11.24]
  UV8b_04091 (66064869): Ras-related C3 botulinum toxin substrate 1 [K04392]
  UV8b_04241 (66065019): p38 MAP kinase [K04441; EC 2.7.11.24]
  UV8b_05039 (66065817): dual specificity protein phosphatase [K04459; EC 3.1.3.16, 3.1.3.48]
  UV8b_00151 (66060929): sphingosine kinase [K04718; EC 2.7.1.91]
  UV8b_02970 (66063748): P-type Ca2+ transporter type 2A [K05853; EC 7.2.2.10]
  UV8b_02719 (66063497): Ras-related protein Rab-5B [K07888]
  UV8b_06896 (66067673): Ras-related protein Rab-7A [K07897; EC 3.6.5.2]
  UV8b_03710 (66064488): phospholipid-transporting ATPase [K14802; EC 7.6.2.1]
  UV8b_03640 (66064418): vacuolar protein sorting-associated protein 3 [K20177]
  UV8b_02195 (66062973): vacuolar protein sorting-associated protein 8 [K20178]
  UV8b_05609 (66066386): vacuolar protein sorting-associated protein 11 [K20179]
  UV8b_06246 (66067023): vacuolar protein sorting-associated protein 16 [K20180]
  UV8b_06461 (66067238): vacuolar protein sorting-associated protein 18 [K20181]
  UV8b_03920 (66064698): vacuolar protein sorting-associated protein 33A [K20182]
  UV8b_05083 (66065861): Vam6/Vps39-like protein vacuolar protein sorting-associated protein 39 [K20183]
  UV8b_07391 (66068168): vacuolar protein sorting-associated protein 41 [K20184]
  UV8b_04319 (66065097): solute carrier family 66 (lysosomal lysine-arginine transporter), member 1 [K23678]
  UV8b_06560 (66067337): solute carrier family 66 (lysosomal lysine-arginine transporter), member 1 [K23678]
  UV8b_04533 (66065311): cell cycle control protein 50 [K26935]
